Protein ubiquitination in Sinocyclocheilus rhinocerous

Class: Protein modification. Proteins placed by automatic annotation (unreviewed entries).

Member: non-specific serine/threonine protein kinase (EC 2.7.11.1). Genes: LOC107706036 (A0A673G4S2), LOC107718254 (A0A673KFR7)
  L-seryl-[protein] + ATP = O-phospho-L-seryl-[protein] + ADP + H(+) [RHEA:17989]
  L-threonyl-[protein] + ATP = O-phospho-L-threonyl-[protein] + ADP + H(+) [RHEA:46608]
Member: small monomeric GTPase (EC 3.6.5.2). Genes: LOC107722231 (A0A673J303), LOC107733854 (A0A673KBG8), LOC107729186 (A0A673KK87), LOC107755515 (A0A673MFU8)
  GTP + H2O = GDP + phosphate + H(+) [RHEA:19669]
Member: non-specific serine/threonine protein kinase (EC 2.7.11.1). Genes: LOC107706036 (A0A673GCS5), LOC107718254 (A0A673KA23)
  L-threonyl-[protein] + ATP = O-phospho-L-threonyl-[protein] + ADP + H(+) [RHEA:46608]
  L-seryl-[protein] + ATP = O-phospho-L-seryl-[protein] + ADP + H(+) [RHEA:17989]
Other members. Genes: LOC107712342 (A0A673FG98), LOC107742465 (A0A673FJC5), klhl20 (A0A673FKV1), tiparp (A0A673FMQ9), LOC107751808 (A0A673FPL1), ENSSRHG00000000729.1 (A0A673FPP5), LOC107738395 (A0A673FSK1), LOC107738981 (A0A673FZQ0), LOC107726003 (A0A673G0D9), cul4a (A0A673G0P9), spsb3b (A0A673G1E2), ENSSRHG00000003940.1 (A0A673G274), LOC107727232 (A0A673G329), LOC107719730 (A0A673G437), ENSSRHG00000004892.1 (A0A673G4D2), hecw2 (A0A673G4J7), mib2 (A0A673G4W0), LOC107732330 (A0A673G5I1), fbxl5 (A0A673G6C9), socs4 (A0A673G6G9), anapc5 (A0A673G7Y7), LOC107730161 (A0A673G899), ENSSRHG00000004893.1 (A0A673G8H3), LOC107706573 (A0A673G910), LOC107736925 (A0A673GA30), LOC107754176 (A0A673GBB0), LOC107723732 (A0A673GD76), LOC107707834 (A0A673GEZ1), LOC107716961 (A0A673GFE9), cul1b (A0A673GG12), LOC107723803 (A0A673GGQ5), asb5a (A0A673GI09), LOC107740149 (A0A673GIK6), LOC107722635 (A0A673GM25), LOC107754200 (A0A673GM29), LOC107755873 (A0A673GNH5), LOC107754412 (A0A673GPR6), rnf146 (A0A673GRD3), LOC107723899 (A0A673GSB9), skp1 (A0A673GTR2), LOC107714840 (A0A673H0L8), chfr (A0A673H1R5), LOC107754751 (A0A673H304), ENSSRHG00000010915.1 (A0A673H3T5), anapc4 (A0A673H593), LOC107708402 (A0A673H5G7), LOC107755262 (A0A673H5J3), LOC107725576 (A0A673H6A0), LOC107707852 (A0A673H7B9), LOC107720953 (A0A673H7G3), LOC107726708 (A0A673H8V8), LOC107707871 (A0A673H9H0), LOC107754841 (A0A673HB41), LOC107747800 (A0A673HD88), LOC107738024 (A0A673HFG1), LOC107713569 (A0A673HGN1), ENSSRHG00000013589.1 (A0A673HIX3), LOC107722148 (A0A673HJT9), LOC107745403 (A0A673HKR6), LOC107739041 (A0A673HLE6), asb15a (A0A673HLK7), smurf1 (A0A673HLS2), LOC107729004 (A0A673HLW2), LOC107714987 (A0A673HMT1), LOC107751272 (A0A673HQJ3), ENSSRHG00000014716.1 (A0A673HRJ8), LOC107753230 (A0A673HRK7), fbxo25 (A0A673HSP0), mylipa (A0A673HSQ5), tulp4 (A0A673HTE6), ENSSRHG00000015090.1 (A0A673HTL7), LOC107741261 (A0A673HTR3), LOC107745418 (A0A673HTW0), rad18 (A0A673HV26), LOC107733601 (A0A673HV40), LOC107718134 (A0A673HY89), LOC107716506 (A0A673HYA1), LOC107753774 (A0A673HYP2), LOC107722230 (A0A673HYQ5), LOC107720991 (A0A673HZE9), LOC107750261 (A0A673HZL4), LOC107757659 (A0A673HZT4), LOC107751298 (A0A673HZT9), cbll1 (A0A673HZV6), dtx4a (A0A673I096), LOC107728412 (A0A673I181), LOC107732999 (A0A673I4G3), asb2 (A0A673I4T6), LOC107721025 (A0A673I4Y6), LOC107711503 (A0A673I5I2), LOC107727375 (A0A673I5M4), LOC107716543 (A0A673I6I1), LOC107748399 (A0A673I6V3), LOC107742032 (A0A673I6Z7), cul1a (A0A673I8K5), LOC107718816 (A0A673I8R2), LOC107726161 (A0A673I914), nedd4l (A0A673I965), rnf170 (A0A673I9S6), traf6 (A0A673I9Z5), dtx3 (A0A673IA65), LOC107757710 (A0A673IB94), fbxo31 (A0A673ICA8), si:ch211-244b2.3 (A0A673IF41), ENSSRHG00000019117.1 (A0A673IIF7), asb8 (A0A673IJC3), LOC107731307 (A0A673IJT4), mib1 (A0A673IK81), si:ch211-244b2.4 (A0A673IL18), LOC107749057 (A0A673IL94), LOC107727394 (A0A673IL96), fbxo45 (A0A673IMI2), LOC107721071 (A0A673IP32), LOC107732490 (A0A673IS29), dtx2 (A0A673IS44), wwp2 (A0A673ISS6), LOC107752898 (A0A673ITJ0), wsb1 (A0A673IUR1), neurl2 (A0A673IVH2), LOC107744345 (A0A673IVW7), LOC107719534 (A0A673IW01), LOC107716693 (A0A673IYC5), LOC107722703 (A0A673IYP7), LOC107712119 (A0A673J2K3), parp2 (A0A673J314), LOC107718866 (A0A673J398), ENSSRHG00000022780.1 (A0A673J517), LOC107724586 (A0A673J520), itcha (A0A673J5U4), ENSSRHG00000023162.1 (A0A673J794), LOC107712118 (A0A673J7E1), uhrf1 (A0A673J7Q4), LOC107723524 (A0A673J7Z0), ENSSRHG00000024682.1 (A0A673J865), LOC107715480 (A0A673J8R9), dcaf13 (A0A673JA41), LOC107753846 (A0A673JAT8), LOC107739836 (A0A673JBU5), LOC107712575 (A0A673JF67), ENSSRHG00000024967.1 (A0A673JHC6), LOC107724642 (A0A673JIA3), marchf11 (A0A673JJP8), LOC107734324 (A0A673JKI1), LOC107708559 (A0A673JLY2), LOC107756704 (A0A673JMX0), dtx4b (A0A673JNV1), cblc (A0A673JQD3), LOC107722275 (A0A673JQZ1), LOC107714433 (A0A673JRK4), LOC107731816 (A0A673JSC5), LOC107723598 (A0A673JSM9), ENSSRHG00000027218.1 (A0A673JUF4), LOC107746801 (A0A673JUW6), LOC107752699 (A0A673JVX3), asb16 (A0A673JWY3), LOC107757239 (A0A673JX64), rnf20 (A0A673K0J4), fbxo32 (A0A673K0K0), ENSSRHG00000028405.1 (A0A673K245), ENSSRHG00000028962.1 (A0A673K4J4), LOC107747519 (A0A673K4S7), LOC107711632 (A0A673K6B0), LOC107708613 (A0A673K6D1), LOC107727896 (A0A673K7L9), LOC107733835 (A0A673K7Q5), LOC107737104 (A0A673K7S3), LOC107742786 (A0A673K821), ltn1 (A0A673K9D9), LOC107720062 (A0A673K9R5), LOC107725244 (A0A673KC26), LOC107732589 (A0A673KC40), anapc16 (A0A673KF76), LOC107711637 (A0A673KFH1), LOC107708624 (A0A673KGQ1), ENSSRHG00000032773.1 (A0A673KHP2), ENSSRHG00000031567.1 (A0A673KJ17), uba6 (A0A673KJ51), LOC107742335 (A0A673KJ59), mylipb (A0A673KJA0), socs1a (A0A673KJG4), LOC107720119 (A0A673KK23), cul5a (A0A673KKU0), cul3a (A0A673KLN8), LOC107730340 (A0A673KLW1), LOC107714982 (A0A673KLY5), spop (A0A673KME5), LOC107718267 (A0A673KND3), LOC107739920 (A0A673KPK7), LOC107746161 (A0A673KPY7), ENSSRHG00000034002.1 (A0A673KRH5), spsb4a (A0A673KRX6), rnf185 (A0A673KRX8), cul4b (A0A673KS72), zgc:165481 (A0A673KTS8), mkrn2 (A0A673KU15), LOC107732081 (A0A673KUS7), LOC107709752 (A0A673KW79), LOC107706834 (A0A673KWP4), LOC107737529 (A0A673KWS8), LOC107731572 (A0A673KX50), LOC107718272 (A0A673KX69), LOC107725676 (A0A673KXE6), ENSSRHG00000033747.1 (A0A673KXK3), LOC107723656 (A0A673KZA8), LOC107757822 (A0A673KZB6), LOC107757257 (A0A673KZJ8), LOC107708073 (A0A673L016), enc2 (A0A673L1N8), syvn1 (A0A673L2X6), LOC107718983 (A0A673L5K9), ube4a (A0A673L5W4), LOC107719078 (A0A673L6E9), cbl (A0A673L6K8), LOC107712703 (A0A673L6T1), LOC107714558 (A0A673L7T2), LOC107725636 (A0A673L888), asb13b (A0A673L8R0), crbn (A0A673LBV5), LOC107746913 (A0A673LC14), LOC107725715 (A0A673LCN0), klhl17 (A0A673LD90), LOC107710525 (A0A673LDH5), ENSSRHG00000038468.1 (A0A673LEV3), spsb1 (A0A673LHT1), LOC107743762 (A0A673LHW0), asb6 (A0A673LI58), socs5a (A0A673LID0), LOC107722400 (A0A673LJF0), LOC107746240 (A0A673LJS8), uba1 (A0A673LJU3), LOC107706370 (A0A673LLN1), LOC107755481 (A0A673LM13), LOC107744545 (A0A673LML9), LOC107758555 (A0A673LNG1), LOC107729941 (A0A673LPP2), LOC107716103 (A0A673LR97), LOC107722460 (A0A673LTA7), LOC107724810 (A0A673LTR9), LOC107751700 (A0A673LVT3), LOC107739375 (A0A673LW62), ENSSRHG00000040735.1 (A0A673LX23), ENSSRHG00000041602.1 (A0A673LX62), trip12 (A0A673LXR1), LOC107739381 (A0A673LXR5), cul9 (A0A673LY77), asb1 (A0A673LYZ8), LOC107717486 (A0A673M1K5), asb14b (A0A673M2D8), ENSSRHG00000041796.1 (A0A673M2Z9), ENSSRHG00000041329.1 (A0A673M353), ubr2 (A0A673M354), LOC107707022 (A0A673M3C4), ubr3 (A0A673M3J6), marchf9 (A0A673M428), ENSSRHG00000042951.1 (A0A673M4B1), LOC107745740 (A0A673M4R1), LOC107721766 (A0A673M580), ENSSRHG00000043178.1 (A0A673M5M3), LOC107745892 (A0A673M6C3), siah1 (A0A673M6P5), LOC107716146 (A0A673M6Q9), fbxo9 (A0A673M8E6), ENSSRHG00000042950.1 (A0A673M8H0), LOC107734516 (A0A673M9W8), LOC107717248 (A0A673MA84), LOC107744616 (A0A673MC30), keap1b (A0A673MCK7), smurf2 (A0A673MD09), LOC107756374 (A0A673ME88), LOC107749367 (A0A673MEL1), LOC107733112 (A0A673MF87), LOC107749358 (A0A673MF90), dtx1 (A0A673MFD4), LOC107754088 (A0A673MG55), ENSSRHG00000044248.1 (A0A673MH56), asb13a.1 (A0A673MI01), LOC107741037 (A0A673MJT9), LOC107729101 (A0A673MLB3), ube4b (A0A673MP07), LOC107741071 (A0A673MPQ8), LOC107752221 (A0A673MPU5), ube3a (A0A673MRV7), LOC107708816 (A0A673MS65), LOC107741048 (A0A673MSL3), LOC107711008 (A0A673MU15), LOC107752199 (A0A673MUF9), ENSSRHG00000045366.1 (A0A673MUM6), LOC107735005 (A0A673MUX4), mycbp2 (A0A673MV90), LOC107751942 (A0A673MYK3), LOC107728271 (A0A673MYX0), LOC107756866 (A0A673MZ16), LOC107747038 (A0A673MZC6), LOC107739482 (A0A673N001), LOC107716192 (A0A673N0K1), LOC107756409 (A0A673N0Q2), LOC107706462 (A0A673N1N6), prkn (A0A673N299), ENSSRHG00000049162.1 (A0A673N4V3), huwe1 (A0A673N5R4), hecw2a (A0A673N6F0), LOC107741738 (A0A673N8S6), LOC107741709 (A0A673N9D1), mkrn4 (A0A673N9V1), LOC107742961 (A0A673NA70), LOC107748226 (A0A673NAW0), LOC107741197 (A0A673NB09), LOC107721380 (A0A673NB13), ftr97 (A0A673NDD8), LOC107747008 (A0A673NET9), ENSSRHG00000050117.1 (A0A673NFF3), prpf19 (A0A673NG62), LOC107752343 (A0A673NHB0), LOC107755647 (A0A673NI09), asb14a (A0A673NI81), ENSSRHG00000049637.1 (A0A673NJX7), ENSSRHG00000050636.1 (A0A673NK26), LOC107741657 (A0A673NKK7), ENSSRHG00000050380.1 (A0A673NNU6)
